MapMan bin: Amino acid metabolism > degradation > aromatic amino acid
Species: Sorghum bicolor
Database: MapMan bin assignment (PLAZA 5.0)
Identifier: 4.2.8
Parent bin: Amino acid metabolism > degradation
Child terms with annotated genes: Amino acid metabolism > degradation > aromatic amino acid > aromatic-amino-acid aminotransferase (1); Amino acid metabolism > degradation > aromatic amino acid > aromatic amino acid decarboxylase (9); Amino acid metabolism > degradation > aromatic amino acid > tyrosine (14)

Amino acid metabolism > degradation > aromatic amino acid > aromatic-amino-acid aminotransferase (1):
- LOC110433996 (aspartate aminotransferase)

Amino acid metabolism > degradation > aromatic amino acid > aromatic amino acid decarboxylase (9):
LOC8057946, LOC8067489, LOC8067546, LOC8067812, LOC8067813, LOC8072417, LOC8072418, LOC8079261, Sobic.007G035000

Amino acid metabolism > degradation > aromatic amino acid > tyrosine (14):
LOC110435653 LOC110429774 LOC8058134 LOC8078226 LOC8066857 LOC8055490 LOC8068911 LOC110433086 LOC8058608 LOC8059342 LOC8076918 LOC8081150 LOC110435496 LOC110434603
